3-deoxy-D-manno-octulosonate biosynthesis in Phaeovibrio sulfidiphilus

Class: Carbohydrate biosynthesis. Proteins placed by automatic annotation (unreviewed entries).

Sub-pathway: 3-deoxy-D-manno-octulosonate from D-ribulose 5-phosphate
Step 2 of 3: 3-deoxy-8-phosphooctulonate synthase (EC 2.5.1.55). Genes: kdsA (IHV25_03105, A0A8J6YL24)
  D-arabinose 5-phosphate + phosphoenolpyruvate + H2O = 3-deoxy-alpha-D-manno-2-octulosonate-8-phosphate + phosphate [RHEA:14053]
